Organism: Desulfurivibrio alkaliphilus AHT 2. Proteins placed by automatic annotation (unreviewed entries).

Member. Genes: DaAHT2_0225 (D6Z6H7)
  C-terminal L-cysteinyl-[HypE protein] + carbamoyl phosphate + ATP + H2O = C-terminal S-carboxamide-L-cysteinyl-[HypE protein] + AMP + phosphate + diphosphate + H(+) [RHEA:55636]

Pathway: [NiFe] hydrogenase maturation (protein modification) in Desulfurivibrio alkaliphilus AHT 2.
